Fatty Acid Metabolism in Staphylococcus massiliensis CCUG 55927
Subsystem of EMBL GEMs Staphylococcus massiliensis CCUG 55927, a genome-scale metabolic model of Staphylococcus massiliensis CCUG 55927. It holds 6 reactions.
The model file names no subsystems; reactions are grouped by the subsystem or pathway that their identifiers have in BiGG, VMH, KEGG or MetaCyc, so a group may be only a fragment of its pathway.

reaction | equation | compartment | EC | gene rule | PMID
FAO1: Fatty acid oxidation (tetradecanoate) | ATP + 7 CoA + 6 FAD + 6 H2O + 6 NAD+ + Tetradecanoate (n-C14:0) => 7 Acetyl-CoA + AMP + 6 FADH2 + 6 H+ + 6 NADH + Diphosphate | cytosol | - | - | -
FAO10 | ATP + 9 CoA + 7 FAD + 8 H2O + 8 NAD+ + Octadecenoate (n-C18:1) => 9 Acetyl-CoA + AMP + 7 FADH2 + 8 H+ + 8 NADH + Diphosphate | cytosol | - | - | -
FAO11 | ATP + 8 CoA + 6 FAD + 7 H2O + Hexadecenoate (n-C16:1) + 7 NAD+ => 8 Acetyl-CoA + AMP + 6 FADH2 + 7 H+ + 7 NADH + Diphosphate | cytosol | - | - | -
FAO2: Fatty acid oxidation (n-C16:0) | ATP + 8 CoA + 7 FAD + 7 H2O + Hexadecanoate (n-C16:0) + 7 NAD+ => 8 Acetyl-CoA + AMP + 7 FADH2 + 7 H+ + 7 NADH + Diphosphate | cytosol | - | - | -
FAO3: Fatty acid oxidation (octadecanoate) | ATP + 9 CoA + 8 FAD + 8 H2O + 8 NAD+ + Octadecanoate (n-C18:0) => 9 Acetyl-CoA + AMP + 8 FADH2 + 8 H+ + 8 NADH + Diphosphate | cytosol | - | - | -
PLCD | H2O + Phosphatidyl 1D myo inositol => 1,2-Diacyl-sn-glycerol (dihexadecanoyl, n-C16:0) + H+ + 1D-myo-Inositol 1-phosphate | cytosol | - | - | -